RNA biosynthesis > RNA polymerase I-dependent transcription > TFIf basal transcription factor heterodimer
Utricularia gibba, MapMan bin assignment (PLAZA 5.0)

Identifier: 15.2.5
Parent bin: RNA biosynthesis > RNA polymerase I-dependent transcription
Child terms with annotated genes: RNA biosynthesis > RNA polymerase I-dependent transcription > TFIf basal transcription factor heterodimer > small subunit (1); RNA biosynthesis > RNA polymerase I-dependent transcription > TFIf basal transcription factor heterodimer > large subunit (1)

RNA biosynthesis > RNA polymerase I-dependent transcription > TFIf basal transcription factor heterodimer > small subunit (1):
- unitig_747.g21266

RNA biosynthesis > RNA polymerase I-dependent transcription > TFIf basal transcription factor heterodimer > large subunit (1):
unitig_26.g9010
